Organism: Albugo candida. Proteins placed by automatic annotation (unreviewed entries).

Sub-pathway: (R)-pantoate from 3-methyl-2-oxobutanoate
Step 1 of 2: 3-methyl-2-oxobutanoate hydroxymethyltransferase (EC 2.1.2.11). Genes: BN9_092960 (A0A024GNC3)
  (6R)-5,10-methylene-5,6,7,8-tetrahydrofolate + 3-methyl-2-oxobutanoate + H2O = 2-dehydropantoate + (6S)-5,6,7,8-tetrahydrofolate [RHEA:11824]

Sub-pathway: (R)-pantothenate from (R)-pantoate and beta-alanine
Step 1 of 1: pantoate--beta-alanine ligase (AMP-forming) (EC 6.3.2.1). Genes: BN9_046740 (A0A024GBL6)
  (R)-pantoate + beta-alanine + ATP = (R)-pantothenate + AMP + diphosphate + H(+) [RHEA:10912]

Pathway: (R)-pantothenate biosynthesis (cofactor biosynthesis) in Albugo candida.
